A KEGG organism pathway
Organism: Demequina capsici (Prokaryotes > Bacteria > Actinomycetota > Demequina)
The steps and any description are KEGG's general ones. This genome's genes are matched to them by orthology.

Interactions and regulation (reference wiring, genes placed by orthology)
Orthophosphate is linked to RN607_02245 [senX3] (relation type not given).
RN607_02245 [senX3] activates RN607_02250 [regX3] by phosphorylation.
RN607_02250 [regX3] induces expression of RN607_02255 [pstS] and RN607_02245 [senX3].
CO is linked to RN607_04520 [devS] (relation type not given).
RN607_04520 [devS] activates RN607_04515 [devR] by phosphorylation.
Nitric oxide is linked to RN607_04520 [devS] (relation type not given).
mtrB activates mtrA by phosphorylation.
mtrA induces expression of dnaA.
RN607_08930 [glnD] activates RN607_08935 [glnB].
The complex of RN607_00040 [cheA] + RN607_00080 [mcp] group (RN607_00080 [mcp], RN607_00085 [mcp], RN607_00200 [mcp], RN607_04015 [mcp], RN607_05550 [mcp], RN607_07645 [mcp], RN607_11530 [mcp], RN607_12910 [mcp]) + RN607_00045 [cheW] activates RN607_00060 [cheY]/RN607_00070 [cheY] and RN607_00050 [cheB] by phosphorylation.
RN607_00050 [cheB] inhibits RN607_00080 [mcp] group by demethylation.
RN607_00055 [cheR] activates RN607_00080 [mcp] group by methylation.

Genes
RN607_02245: ATP-binding protein [K07768; EC 2.7.13.3]
RN607_02250: response regulator transcription factor [K07776]
RN607_02255: phosphate ABC transporter substrate-binding protein PstS [K02040]
RN607_14535: flagellin [K02406]
RN607_08810: FliA/WhiG family RNA polymerase sigma factor [K02405]
RN607_14530: sigma-70 family RNA polymerase sigma factor [K02405]
RN607_14615: flagellar motor protein [K02556]
RN607_07880: COX15/CtaA family protein [K02259; EC 1.17.99.9]
RN607_03235: trypsin-like peptidase domain-containing protein [K08372; EC 3.4.21.-]
mtrB (RN607_10935): (GenBank) MtrAB system histidine kinase MtrB [K07654; EC 2.7.13.3]
mtrA (RN607_10940): (GenBank) MtrAB system response regulator MtrA [K07670]
dnaA (RN607_14115): (GenBank) chromosomal replication initiator protein DnaA [K02313]
RN607_02690: M15 family metallopeptidase [K07260; EC 3.4.17.14]
csrA (RN607_00020): (GenBank) carbon storage regulator CsrA [K03563]
RN607_04520: GAF domain-containing protein [K07682; EC 2.7.13.3]
RN607_04515: response regulator transcription factor [K07695]
RN607_03570: hypothetical protein [K02651]
RN607_01680: TadA family conjugal transfer-associated ATPase [K02283; EC 7.4.2.8]
RN607_03510: ATPase, T2SS/T4P/T4SS family [K02283; EC 7.4.2.8]
RN607_01685: hypothetical protein [K12510]
RN607_03515: type II secretion system F family protein [K12510]
RN607_03520: type II secretion system F family protein [K12511]
RN607_08930: HD domain-containing protein [K00990; EC 2.7.7.59]
RN607_08935: P-II family nitrogen regulator [K04751]
RN607_05810: glutamine synthetase family protein [K01915; EC 6.3.1.2]
glnA (RN607_05945): (GenBank) type I glutamate--ammonia ligase [K01915; EC 6.3.1.2]
RN607_05660: acetyl-CoA C-acyltransferase [K00626; EC 2.3.1.9]
RN607_07010: acetyl-CoA C-acetyltransferase [K00626; EC 2.3.1.9]
RN607_00255: prepilin-type N-terminal cleavage/methylation domain-containing protein [K02650]
RN607_06585: prepilin-type N-terminal cleavage/methylation domain-containing protein [K02650]
RN607_00055: protein-glutamate O-methyltransferase CheR [K00575; EC 2.1.1.80]
RN607_00080: methyl-accepting chemotaxis protein [K03406]
RN607_00085: methyl-accepting chemotaxis protein [K03406]
RN607_00200: methyl-accepting chemotaxis protein [K03406]
RN607_04015: methyl-accepting chemotaxis protein [K03406]
RN607_05550: methyl-accepting chemotaxis protein [K03406]
RN607_07645: methyl-accepting chemotaxis protein [K03406]
RN607_11530: methyl-accepting chemotaxis protein [K03406]
RN607_12910: methyl-accepting chemotaxis protein [K03406]
RN607_00045: chemotaxis protein CheW [K03408]
RN607_00040: chemotaxis protein CheA [K03407; EC 2.7.13.3]
RN607_00060: response regulator [K03413]
RN607_00070: response regulator [K03413]
RN607_00050: chemotaxis response regulator protein-glutamate methylesterase [K03412; EC 3.1.1.61, 3.5.1.44]
RN607_13005: Crp/Fnr family transcriptional regulator [K10914]
RN607_04540: cytochrome ubiquinol oxidase subunit I [K00425; EC 7.1.1.7]
cydB (RN607_04535): (GenBank) cytochrome d ubiquinol oxidase subunit II [K00426; EC 7.1.1.7]
RN607_10685: hypothetical protein [K25307; EC 3.1.3.48]
RN607_01275: glycoside hydrolase family 6 protein [K01179; EC 3.2.1.4]

The pathway described above: Two-component system - Demequina capsici
KEGG pathway dcp02020
Class: Environmental Information Processing > Signal transduction

Two-component signal transduction systems enable bacteria to sense, respond, and adapt to changes in their environment or in their intracellular state. Each two-component system consists of a sensor protein-histidine kinase (HK) and a response regulator (RR). In the prototypical two-component pathway, the sensor HK phosphorylates its own conserved His residue in response to a signal(s) in the environment. Subsequently, the phosphoryl group of HK is transferred onto a specific Asp residue on the RR. The activated RR can then effect changes in cellular physiology, often by regulating gene expression. Two-component pathways thus often enable cells to sense and respond to stimuli by inducing changes in transcription.
